Gluconeogenesis in Kribbella jejuensis

Class: Carbohydrate biosynthesis. Proteins placed by automatic annotation (unreviewed entries).

Member: phosphoenolpyruvate carboxykinase (GTP) (EC 4.1.1.32). Genes: pckG (FB475_3405, A0A542EV58)
  oxaloacetate + GTP = phosphoenolpyruvate + GDP + CO2 [RHEA:10388]
Member: fructose-bisphosphatase (EC 3.1.3.11). Genes: FB475_1514 (A0A542EQC2)
  beta-D-fructose 1,6-bisphosphate + H2O = beta-D-fructose 6-phosphate + phosphate [RHEA:11064]
Member: triose-phosphate isomerase (EC 5.3.1.1). Genes: tpiA (FB475_5990, A0A542DTA8)
  D-glyceraldehyde 3-phosphate = dihydroxyacetone phosphate [RHEA:18585]
